EMBL GEMs Paenibacillus dendritiformis C454: Histidine metabolism
Organism: Paenibacillus dendritiformis C454
11 reactions and 12 genes.
The model file names no subsystems; reactions are grouped by the subsystem or pathway that their identifiers have in BiGG, VMH, KEGG or MetaCyc, so a group may be only a fragment of its pathway.

1. Allantoate amidinohydrolase  reversible (ALLTAHr), EC 3.5.3.4
   Allantoate + H2O <=> (-)-Ureidoglycolate + Urea  (cytosol)
   Genes: WP_040730657.1

2. Formimidoylglutamase (FGLU), EC 3.5.3.8
   H+ + H2O + N-Formimidoyl-L-glutamate => L-Glutamate + Formamide  (cytosol)
   Genes: WP_040729460.1

3. Histidinol-phosphate transaminase (HSTPT), EC 2.6.1.9
   L-Glutamate + 3-(Imidazol-4-yl)-2-oxopropyl phosphate => 2-Oxoglutarate + L-Histidinol phosphate  (cytosol)
   Genes: WP_006675879.1

4. Histidinol-phosphatase (HISTP), EC 3.1.3.15
   H2O + L-Histidinol phosphate => L-Histidinol + Phosphate  (cytosol)
   Genes: WP_006676028.1 or WP_006679867.1

5. Histidinol dehydrogenase (HISTD), EC 1.1.1.23
   H2O + L-Histidinol + 2 NAD+ => 3 H+ + L-Histidine + 2 NADH  (cytosol)
   Genes: WP_006678913.1

6. Histidase r (HISDr), EC 4.3.1.3
   L-Histidine => Ammonium + Urocanate  (cytosol)
   Genes: WP_006675485.1

7. Urocanase (URCN), EC 4.2.1.49
   H2O + Urocanate => 4-Imidazolone-5-propanoate  (cytosol)
   Genes: WP_006675487.1

8. 1-(5-phosphoribosyl)-5-[(5-phosphoribosylamino)methylideneamino)imidazole-4-carboxamide isomerase (PRMICI), EC 5.3.1.16
   1-(5-Phosphoribosyl)-5-[(5-phosphoribosylamino)methylideneamino]imidazole-4-carboxamide <=> 5-[(5-phospho-1-deoxyribulos-1-ylamino)methylideneamino]-1-(5-phosphoribosyl)imidazole-4-carboxamide  (cytosol)
   Genes: WP_006678153.1

9. Phosphoribosylpyrophosphate synthetase (PRPPS), EC 2.7.6.1
   ATP + Alpha-D-Ribose 5-phosphate <=> AMP + H+ + 5-Phospho-alpha-D-ribose 1-diphosphate  (cytosol)
   Genes: WP_006678210.1

10. ATP phosphoribosyltransferase (ATPPRT), EC 2.4.2.17
   ATP + 5-Phospho-alpha-D-ribose 1-diphosphate => Diphosphate + 1-(5-Phosphoribosyl)-ATP  (cytosol)
   Genes: WP_006678914.1

11. Phosphoribosyl-ATP pyrophosphatase (PRATPP), EC 3.6.1.31
   H2O + 1-(5-Phosphoribosyl)-ATP => H+ + Diphosphate + 1-(5-Phosphoribosyl)-AMP  (cytosol)
   Genes: WP_006678151.1